A KEGG organism pathway
Organism: Desulfurococcus amylolyticus 1221n (Prokaryotes > Archaea > Thermoproteota > Desulfurococcus)
Derived from the reference map by orthology, which does not show that the pathway is active here.

[Genes]
  DKAM_1005: phosphoesterase, DHHA1 [K07462; EC 3.1.-.-]
  DKAM_1337: phosphoesterase, RecJ domain protein [K07462; EC 3.1.-.-]
  DKAM_0325: DNA polymerase sliding clamp A [K04802]
  DKAM_1184: DNA polymerase sliding clamp B1 [K04802]
  DKAM_1419: DNA polymerase sliding clamp subunit B2 (PCNA - like protein) [K04802]
  DKAM_0279: ATP-dependent DNA ligase [K10747; EC 6.5.1.1, 6.5.1.6, 6.5.1.7]

This pathway is Mismatch repair - Desulfurococcus amylolyticus 1221n.
KEGG pathway dka03430
Class: Genetic Information Processing > Replication and repair
